# GRPR
Organism: Gallus gallus

Ligands in cell-cell communication lists:
- GRP (Gastrin-releasing peptide): listed by ConnectomeDB2025; inferred from the human pair; PMID 19463875, 7838118
- NMB: listed by ConnectomeDB2025; inferred from the human pair; PMID 1720612